Organism: Rhynchosporium agropyri. Proteins placed by automatic annotation (unreviewed entries).

Sub-pathway: AMP from IMP
Step 1 of 2: adenylosuccinate synthase (EC 6.3.4.4). Genes: RAG0_09338 (A0A1E1KV59)
  IMP + L-aspartate + GTP = N(6)-(1,2-dicarboxyethyl)-AMP + GDP + phosphate + 2 H(+) [RHEA:15753]
Step 2 of 2: adenylosuccinate lyase (EC 4.3.2.2). Genes: RAG0_12186 (A0A1E1L7G1)
  (2S)-2-[5-amino-1-(5-phospho-beta-D-ribosyl)imidazole-4-carboxamido]succinate = 5-amino-1-(5-phospho-beta-D-ribosyl)imidazole-4-carboxamide + fumarate [RHEA:23920]
  N(6)-(1,2-dicarboxyethyl)-AMP = fumarate + AMP [RHEA:16853]

Pathway: AMP biosynthesis via de novo pathway (purine metabolism) in Rhynchosporium agropyri.
